# Solute transport > carrier-mediated transport > DMT superfamily > NST-TPT group > phosphometabolite transporter (TPT/PPT/GPT/XPT)

Organism: Citrus clementina
Source: MapMan bin assignment (PLAZA 5.0)

Genes assigned to this bin (7):
Ciclev10017852m.g, LOC18045663, LOC18045231, LOC18052397, LOC18054294, LOC18050310, LOC18051614

Identifier: 24.2.1.1.1
Parent bin: Solute transport > carrier-mediated transport > DMT superfamily > NST-TPT group
